Gut microbiome atlas model msp_0879: Valine, leucine and isoleucine biosynthesis
Organism: unclassified Faecalibacterium (metagenomic species pangenome msp_0879)
7 reactions.
The model file names no subsystems; reactions are grouped by the subsystem or pathway that their identifiers have in BiGG, VMH, KEGG or MetaCyc, so a group may be only a fragment of its pathway.

- H2O + Acetyl-CoA + 3-Methyl-2-oxobutanoate => CoA + H+ + 2-Isopropylmalate in the cytosol. 3-Carboxy-3-hydroxy-4-methylpentanoate 3-methyl-2-oxobutanoate-lyase (EC 2.3.3.13, 4.1.3.12), no gene assigned.
- 2-Isopropylmalate <=> H2O + 2-Isopropylmaleate in the cytosol. 2-Isopropylmalate hydro-lyase (EC 4.2.1.33), no gene assigned.
- 3-Isopropylmalate <=> H2O + 2-Isopropylmaleate in the cytosol. 3-Isopropylmalate hydro-lyase (EC 4.2.1.33), no gene assigned.
- D-Citramalate <=> H2O + Citraconate in the cytosol. (R)-2-Methylmalate hydro-lyase (EC 4.2.1.35), no gene assigned.
- H2O + Citraconate <=> D-erythro-3-Methylmalate in the cytosol. rxn02751, no gene assigned.
- 2,3-Dihydroxy-3-methylvalerate => H2O + 3MOP in the cytosol. (R)-2,3-Dihydroxy-3-methylpentanoate hydro-lyase (EC 4.2.1.9), no gene assigned.
- Pyruvate + H+ + 2-Oxobutyrate => CO2 + 2-Aceto-2-hydroxybutanoate in the cytosol. 2-aceto-2-hydroxybutanoate synthase (EC 4.1.3.18), no gene assigned.